Glycerophospholipid metabolism in Listeria seeligeri serovar 1/2b str. SLCC3954
Subsystem of KBase model GCF_000027145.1, a genome-scale metabolic model of Listeria seeligeri serovar 1/2b str. SLCC3954. It holds 88 reactions and 14 genes.
The model file names no subsystems; reactions are grouped by the subsystem or pathway that their identifiers have in BiGG, VMH, KEGG or MetaCyc, so a group may be only a fragment of its pathway.

1. Lysophospholipase L1 (2-acylglycerophosphoethanolamine, n-C16:1) (periplasm) (rxn08807_c0), EC 3.1.1.5
   H2O + 1-Acyl-sn-glycero-3-phosphoethanolamine hexadec-9-enoyl ⇌ H+ + Glycerophosphoethanolamine + hexadecenoate  (cytosol)
   Genes: LSE_RS05845

2. Lysophospholipase L2 (2-acylglycerophosphoethanolamine, n-C12:0) (rxn08838_c0), EC 3.1.1.5
   H2O + 2-Acyl-sn-glycero-3-phosphoethanolamine dodecanoyl ⇌ H+ + Glycerophosphoethanolamine + ddca  (cytosol)
   Genes: LSE_RS05845

3. Lysophospholipase L1 (2-acylglycerophosphoethanolamine, n-C18:1) (periplasm) (rxn08809_c0), EC 3.1.1.5
   H2O + L-2-Lysophosphatidylethanolamine ⇌ H+ + Glycerophosphoethanolamine + octadecenoate  (cytosol)
   Genes: LSE_RS05845

4. Lysophospholipase L2 (2-acylglycerophosphoethanolamine, n-C16:0) (rxn08841_c0), EC 3.1.1.5
   H2O + 2-Acyl-sn-glycero-3-phosphoethanolamine (n-C16:0) ⇌ H+ + Palmitate + Glycerophosphoethanolamine  (cytosol)
   Genes: LSE_RS05845

5. Lysophospholipase L1 (2-acylglycerophosphotidate, n-C16:0) (periplasm) (rxn08799_c0), EC 3.1.1.5
   H2O + 1-hexadecanoyl-sn-glycerol 3-phosphate ⇌ 2 H+ + Glycerol-3-phosphate + Palmitate  (cytosol)
   Genes: LSE_RS05845

6. Lysophospholipase L2 (2-acylglycerophosphotidate, n-C12:0) (rxn08817_c0), EC 3.1.1.5
   H2O + 2-dodecanoyl-sn-glycerol 3-phosphate ⇌ 2 H+ + Glycerol-3-phosphate + ddca  (cytosol)
   Genes: LSE_RS05845

7. Lysophospholipase L1 (2-acylglycerophosphotidate, n-C12:0) (periplasm) (rxn08796_c0), EC 3.1.1.5
   H2O + 1-dodecanoyl-sn-glycerol 3-phosphate ⇌ H+ + Glycerol-3-phosphate + ddca  (cytosol)
   Genes: LSE_RS05845

8. Lysophospholipase L2 (2-acylglycerophosphotidate, n-C18:1) (rxn08823_c0), EC 3.1.1.5
   H2O + 2-octadec-11-enoyl-sn-glycerol 3-phosphate ⇌ 2 H+ + Glycerol-3-phosphate + octadecenoate  (cytosol)
   Genes: LSE_RS05845

9. Lysophospholipase L1 (2-acylglycerophosphotidate, n-C18:1) (periplasm) (rxn08802_c0), EC 3.1.1.5
   H2O + 1-octadec-11-enoyl-sn-glycerol 3-phosphate ⇌ 2 H+ + Glycerol-3-phosphate + octadecenoate  (cytosol)
   Genes: LSE_RS05845

10. sn-Glycerol-3-phosphate:NADP+ 2-oxidoreductase (rxn00612_c0), EC 1.1.1.94
   NADP + Glycerol-3-phosphate ⇌ NADPH + H+ + Glycerone-phosphate  (cytosol)
   Genes: LSE_RS09680

11. sn-Glycerol-3-phosphate:NAD+ 2-oxidoreductase (rxn00611_c0), EC 1.1.1.8, 1.1.1.94
   NAD + Glycerol-3-phosphate ⇌ NADH + H+ + Glycerone-phosphate  (cytosol)
   Genes: LSE_RS09680

12. sn-Glycerol-3-phosphate:(acceptor) 2-oxidoreductase (rxn00616_c0), EC 1.1.5.3, 1.1.99.5
   FAD + H+ + Glycerol-3-phosphate ⇌ Glycerone-phosphate + FADH2  (cytosol)
   Genes: LSE_RS06015

13. glycerol-3-phosphate acyltransferase (C18:0) (rxn08551_c0), EC 2.3.1.15
   H+ + Glycerol-3-phosphate + Octadecanoyl-ACP → ACP + 1-octadecanoyl-sn-glycerol 3-phosphate  (cytosol)
   Genes: plsY and plsX

14. Lysophospholipase L1 (2-acylglycerophosphotidate, n-C18:0) (periplasm) (rxn08801_c0), EC 3.1.1.5
   H2O + 1-octadecanoyl-sn-glycerol 3-phosphate ⇌ H+ + Glycerol-3-phosphate + ocdca  (cytosol)
   Genes: LSE_RS05845

15. Phosphatidylglycerol synthase (n-C16:0) (rxn09111_c0), EC 2.7.8.5
   Glycerol-3-phosphate + CDP-1,2-dihexadecanoylglycerol ⇌ CMP + Phosphatidylglycerophosphate dihexadecanoyl  (cytosol)
   Genes: pgsA

16. Phosphatidylglycerol synthase (n-C18:1) (rxn09114_c0), EC 2.7.8.5
   Glycerol-3-phosphate + CDP-1,2-dioctadec-11-enoylglycerol ⇌ CMP + Phosphatidylglycerophosphate dioctadec-11-enoyl  (cytosol)
   Genes: pgsA

17. Lysophospholipase L2 (2-acylglycerophosphotidate, n-C18:0) (rxn08822_c0), EC 3.1.1.5
   H2O + 2-octadecanoyl-sn-glycerol 3-phosphate ⇌ 2 H+ + Glycerol-3-phosphate + ocdca  (cytosol)
   Genes: LSE_RS05845

18. Lysophospholipase L2 (2-acylglycerophosphotidate, n-C16:1) (rxn08821_c0), EC 3.1.1.5
   H2O + 2-hexadec-9-enoyl-sn-glycerol 3-phosphate ⇌ 2 H+ + Glycerol-3-phosphate + hexadecenoate  (cytosol)
   Genes: LSE_RS05845

19. glycerol-3-phosphate acyltransferase (C12:0) (rxn08546_c0), EC 2.3.1.15
   Glycerol-3-phosphate + Dodecanoyl-ACP → ACP + 1-dodecanoyl-sn-glycerol 3-phosphate  (cytosol)
   Genes: plsY and plsX

20. 1-tetradecanoyl-sn-glycerol 3-phosphate O-acyltransferase (n-C12:0) (rxn08083_c0), EC 2.3.1.51
   H+ + Dodecanoyl-ACP + 1-dodecanoyl-sn-glycerol 3-phosphate → ACP + 1,2-didodecanoyl-sn-glycerol 3-phosphate  (cytosol)
   Genes: LSE_RS07790

21. CDP-diacylglycerol synthetase (n-C12:0) (rxn08306_c0), EC 2.7.7.41
   CTP + 1,2-didodecanoyl-sn-glycerol 3-phosphate ⇌ PPi + H+ + CDP-1,2-didodecanoylglycerol  (cytosol)
   Genes: LSE_RS06125

22. Phosphatidylglycerol synthase (n-C12:0) (rxn09108_c0), EC 2.7.8.5
   Glycerol-3-phosphate + CDP-1,2-didodecanoylglycerol ⇌ CMP + Phosphatidylglycerophosphate didodecanoyl  (cytosol)
   Genes: pgsA

23. diacylglycerol kinase (n-C12:0) (rxn08294_c0), EC 2.7.1.107
   ATP + 1,2-Diacyl-sn-glycerol didodecanoyl ⇌ ADP + 1,2-didodecanoyl-sn-glycerol 3-phosphate  (cytosol)
   Genes: LSE_RS06865

24. Phosphatidylglycerol synthase (n-C18:0) (rxn09113_c0), EC 2.7.8.5
   Glycerol-3-phosphate + CDP-1,2-dioctadecanoylglycerol ⇌ CMP + Phosphatidylglycerophosphate dioctadecanoyl  (cytosol)
   Genes: pgsA

25. phosphatidylglycerol phosphate phosphatase (n-C18:0) (rxn09106_c0), EC 3.1.3.27
   H2O + Phosphatidylglycerophosphate dioctadecanoyl → Phosphate + H+ + Phosphatidylglycerol dioctadecanoyl  (cytosol)

26. Lysophospholipase L2 (2-acylglycerophosphotidate, n-C16:0) (rxn08820_c0), EC 3.1.1.5
   H2O + 2-hexadecanoyl-sn-glycerol 3-phosphate ⇌ 2 H+ + Glycerol-3-phosphate + Palmitate  (cytosol)
   Genes: LSE_RS05845

27. glycerol-3-phosphate acyltransferase (C14:0) (rxn08547_c0), EC 2.3.1.15
   Glycerol-3-phosphate + Myristoyl-ACP → ACP + 1-tetradecanoyl-sn-glycerol 3-phosphate  (cytosol)
   Genes: plsY and plsX

28. 1-tetradecanoyl-sn-glycerol 3-phosphate O-acyltransferase (n-C14:0) (rxn08084_c0), EC 2.3.1.51
   H+ + Myristoyl-ACP + 1-tetradecanoyl-sn-glycerol 3-phosphate → ACP + 1,2-ditetradecanoyl-sn-glycerol 3-phosphate  (cytosol)
   Genes: LSE_RS07790

29. CDP-diacylglycerol synthetase (n-C14:0) (rxn08307_c0), EC 2.7.7.41
   CTP + 1,2-ditetradecanoyl-sn-glycerol 3-phosphate ⇌ PPi + H+ + CDP-1,2-ditetradecanoylglycerol  (cytosol)
   Genes: LSE_RS06125

30. Phosphatidylglycerol synthase (n-C14:0) (rxn09109_c0), EC 2.7.8.5
   Glycerol-3-phosphate + CDP-1,2-ditetradecanoylglycerol ⇌ CMP + Phosphatidylglycerophosphate ditetradecanoyl  (cytosol)
   Genes: pgsA

31. diacylglycerol kinase (n-C14:0) (rxn08295_c0), EC 2.7.1.107
   ATP + 1,2-Diacyl-sn-glycerol ditetradecanoyl ⇌ ADP + 1,2-ditetradecanoyl-sn-glycerol 3-phosphate  (cytosol)
   Genes: LSE_RS06865

32. Lysophospholipase L1 (2-acylglycerophosphotidate, n-C14:0) (periplasm) (rxn08797_c0), EC 3.1.1.5
   H2O + 1-tetradecanoyl-sn-glycerol 3-phosphate ⇌ H+ + Glycerol-3-phosphate + Myristic acid  (cytosol)
   Genes: LSE_RS05845

33. glycerol-3-phosphate acyltransferase (C18:1) (rxn08552_c0), EC 2.3.1.15
   2 H+ + Glycerol-3-phosphate + Octadecenoyl-ACP → ACP + 1-octadec-11-enoyl-sn-glycerol 3-phosphate  (cytosol)
   Genes: plsY and plsX

34. 1-octadec-7-enoyl-sn-glycerol 3-phosphate O-acyltransferase (n-C18:1) (rxn08089_c0), EC 2.3.1.51
   H+ + Octadecenoyl-ACP + 1-octadec-11-enoyl-sn-glycerol 3-phosphate → ACP + 1,2-dioctadec-11-enoyl-sn-glycerol 3-phosphate  (cytosol)
   Genes: LSE_RS07790

35. diacylglycerol kinase (n-C18:1) (rxn08300_c0), EC 2.7.1.107
   ATP + 1,2-Diacyl-sn-glycerol dioctadec-11-enoyl ⇌ ADP + 1,2-dioctadec-11-enoyl-sn-glycerol 3-phosphate  (cytosol)
   Genes: LSE_RS06865

36. CDP-diacylglycerol synthetase (n-C18:1) (rxn08312_c0), EC 2.7.7.41
   CTP + 1,2-dioctadec-11-enoyl-sn-glycerol 3-phosphate ⇌ PPi + H+ + CDP-1,2-dioctadec-11-enoylglycerol  (cytosol)
   Genes: LSE_RS06125

37. Phosphatidylglycerol synthase (n-C14:1) (rxn09110_c0), EC 2.7.8.5
   Glycerol-3-phosphate + CDP-1,2-ditetradec-7-enoylglycerol ⇌ CMP + Phosphatidylglycerophosphate ditetradec-7-enoyl  (cytosol)
   Genes: pgsA

38. CTP:sn-glycerol-3-phosphate cytidylyltransferase (rxn00621_c0), EC 2.7.7.39
   CTP + Glycerol-3-phosphate ⇌ PPi + CDPglycerol  (cytosol)
   Genes: tagD

39. Lysophospholipase L2 (2-acylglycerophosphotidate, n-C14:0) (rxn08818_c0), EC 3.1.1.5
   H2O + 2-tetradecanoyl-sn-glycerol 3-phosphate ⇌ 2 H+ + Glycerol-3-phosphate + Myristic acid  (cytosol)
   Genes: LSE_RS05845

40. glycerol-3-phosphate acyltransferase (C14:1) (rxn08548_c0), EC 2.3.1.15
   2 H+ + Glycerol-3-phosphate + Tetradecenoyl-ACP → ACP + 1-tetradec-7-enoyl-sn-glycerol 3-phosphate  (cytosol)
   Genes: plsY and plsX

41. Lysophospholipase L1 (2-acylglycerophosphotidate, n-C14:1) (periplasm) (rxn08798_c0), EC 3.1.1.5
   H2O + 1-tetradec-7-enoyl-sn-glycerol 3-phosphate → 2 H+ + Glycerol-3-phosphate + tetradecenoate  (cytosol)
   Genes: LSE_RS05845

42. glycerol-3-phosphate acyltransferase (C16:1) (rxn08550_c0), EC 2.3.1.15
   2 H+ + Glycerol-3-phosphate + Hexadecenoyl-ACP → ACP + 1-hexadec-9-enoyl-sn-glycerol 3-phosphate  (cytosol)
   Genes: plsY and plsX

43. 1-hexadec-7-enoyl-sn-glycerol 3-phosphate O-acyltransferase (n-C16:1) (rxn08087_c0), EC 2.3.1.51
   H+ + Hexadecenoyl-ACP + 1-hexadec-9-enoyl-sn-glycerol 3-phosphate → ACP + 1,2-dihexadec-9-enoyl-sn-glycerol 3-phosphate  (cytosol)
   Genes: LSE_RS07790

44. CDP-diacylglycerol synthetase (n-C16:1) (rxn08310_c0), EC 2.7.7.41
   CTP + 1,2-dihexadec-9-enoyl-sn-glycerol 3-phosphate ⇌ PPi + H+ + CDP-1,2-dihexadec-9-enoylglycerol  (cytosol)
   Genes: LSE_RS06125

45. Phosphatidylglycerol synthase (n-C16:1) (rxn09112_c0), EC 2.7.8.5
   Glycerol-3-phosphate + CDP-1,2-dihexadec-9-enoylglycerol ⇌ CMP + Phosphatidylglycerophosphate dihexadec-9-enoyl  (cytosol)
   Genes: pgsA

46. diacylglycerol kinase (n-C16:1) (rxn08298_c0), EC 2.7.1.107
   ATP + 1,2-Diacyl-sn-glycerol dihexadec-9-enoyl ⇌ ADP + 1,2-dihexadec-9-enoyl-sn-glycerol 3-phosphate  (cytosol)
   Genes: LSE_RS06865

47. Lysophospholipase L1 (2-acylglycerophosphotidate, n-C16:1) (periplasm) (rxn08800_c0), EC 3.1.1.5
   H2O + 1-hexadec-9-enoyl-sn-glycerol 3-phosphate ⇌ 2 H+ + Glycerol-3-phosphate + hexadecenoate  (cytosol)
   Genes: LSE_RS05845

48. glycerol-3-phosphate acyltransferase (C16:0) (rxn08549_c0), EC 2.3.1.15
   2 H+ + Glycerol-3-phosphate + Palmitoyl-ACP → ACP + 1-hexadecanoyl-sn-glycerol 3-phosphate  (cytosol)
   Genes: plsY and plsX

49. 1-hexadecanoyl-sn-glycerol 3-phosphate O-acyltransferase (n-C16:0) (rxn08086_c0), EC 2.3.1.51
   H+ + Palmitoyl-ACP + 1-hexadecanoyl-sn-glycerol 3-phosphate → ACP + 1,2-dihexadecanoyl-sn-glycerol 3-phosphate  (cytosol)
   Genes: LSE_RS07790

50. diacylglycerol kinase (n-C16:0) (rxn08297_c0), EC 2.7.1.107
   ATP + 1,2-Diacyl-sn-glycerol dihexadecanoyl ⇌ ADP + 1,2-dihexadecanoyl-sn-glycerol 3-phosphate  (cytosol)
   Genes: LSE_RS06865

51. CDP-diacylglycerol synthetase (n-C16:0) (rxn08309_c0), EC 2.7.7.41
   CTP + 1,2-dihexadecanoyl-sn-glycerol 3-phosphate ⇌ PPi + H+ + CDP-1,2-dihexadecanoylglycerol  (cytosol)
   Genes: LSE_RS06125

52. Lysophospholipase L1 (2-acylglycerophosphoglycerol, n-C16:1) (periplasm) (rxn08814_c0), EC 3.1.1.5
   H2O + 1-Acyl-sn-glycero-3-phosphoglycerol hexadec-9-enoyl ⇌ H+ + Glycerophosphoglycerol + hexadecenoate  (cytosol)
   Genes: LSE_RS05845

53. Glycerophosphodiester phosphodiesterase (Glycerophosphoglycerol) (rxn08669_c0), EC 3.1.4.46
   H2O + Glycerophosphoglycerol → H+ + Glycerol-3-phosphate + Glycerol  (cytosol)
   Genes: LSE_RS02640 and LSE_RS06010

54. Lysophospholipase L2 (2-acylglycerophosphoglycerol, n-C12:0) (rxn08845_c0), EC 3.1.1.5
   H2O + 2-Acyl-sn-glycero-3-phosphoglycerol dodecanoyl ⇌ H+ + ddca + Glycerophosphoglycerol  (cytosol)
   Genes: LSE_RS05845

55. Lysophospholipase L1 (2-acylglycerophosphoethanolamine, n-C12:0) (periplasm) (rxn08803_c0), EC 3.1.1.5
   H2O + 1-Acyl-sn-glycero-3-phosphoethanolamine dodecanoyl ⇌ H+ + Glycerophosphoethanolamine + ddca  (cytosol)
   Genes: LSE_RS05845

56. Lysophospholipase L2 (2-acylglycerophosphoethanolamine, n-C18:1) (rxn08844_c0), EC 3.1.1.5
   H2O + 2-Acyl-sn-glycero-3-phosphoethanolamine octadec-11-enoyl ⇌ H+ + Glycerophosphoethanolamine + octadecenoate  (cytosol)
   Genes: LSE_RS05845

57. Lysophospholipase L2 (2-acylglycerophosphoethanolamine, n-C14:0) (rxn08839_c0), EC 3.1.1.5
   H2O + 2-Acyl-sn-glycero-3-phosphoethanolamine tetradecanoyl ⇌ H+ + Glycerophosphoethanolamine + Myristic acid  (cytosol)
   Genes: LSE_RS05845

58. Lysophospholipase L2 (2-acylglycerophosphoethanolamine, n-C18:0) (rxn08843_c0), EC 3.1.1.5
   H2O + 2-Acyl-sn-glycero-3-phosphoethanolamine (n-C18:0) ⇌ H+ + Glycerophosphoethanolamine + ocdca  (cytosol)
   Genes: LSE_RS05845

59. Lysophospholipase L1 (2-acylglycerophosphoethanolamine, n-C14:0) (periplasm) (rxn08804_c0), EC 3.1.1.5
   H2O + 1-Acyl-sn-glycero-3-phosphoethanolamine tetradecanoyl ⇌ H+ + Glycerophosphoethanolamine + Myristic acid  (cytosol)
   Genes: LSE_RS05845

60. sn-Glycero-3-phosphoethanolamine glycerophosphohydrolase (rxn01073_c0), EC 3.1.4.2, 3.1.4.46
   H2O + Glycerophosphoethanolamine → H+ + Glycerol-3-phosphate + Aminoethanol  (cytosol)
   Genes: LSE_RS02640 and LSE_RS06010

61. ethanolamine ammonia-lyase (acetaldehyde-forming) (rxn00539_c0), EC 4.3.1.7
   Aminoethanol → NH3 + Acetaldehyde  (cytosol)
   Genes: LSE_RS05270 or eutC

62. Lysophospholipase L1 (2-acylglycerophosphoethanolamine, n-C16:0) (periplasm) (rxn08806_c0), EC 3.1.1.5
   H2O + 1-Acyl-sn-glycero-3-phosphoethanolamine hexadecanoyl ⇌ H+ + Palmitate + Glycerophosphoethanolamine  (cytosol)
   Genes: LSE_RS05845

63. Lysophospholipase L1 (2-acylglycerophosphoglycerol, n-C16:0) (periplasm) (rxn08813_c0), EC 3.1.1.5
   H2O + 1-Acyl-sn-glycero-3-phosphoglycerol hexadecanoyl ⇌ H+ + Palmitate + Glycerophosphoglycerol  (cytosol)
   Genes: LSE_RS05845

64. Lysophospholipase L2 (2-acylglycerophosphoglycerol, n-C16:0) (rxn08848_c0), EC 3.1.1.5
   H2O + 2-Acyl-sn-glycero-3-phosphoglycerol hexadecanoyl ⇌ H+ + Palmitate + Glycerophosphoglycerol  (cytosol)
   Genes: LSE_RS05845

65. Lysophospholipase L1 (2-acylglycerophosphoglycerol, n-C18:0) (periplasm) (rxn08815_c0), EC 3.1.1.5
   H2O + 1-Acyl-sn-glycero-3-phosphoglycerol octadecanoyl ⇌ H+ + ocdca + Glycerophosphoglycerol  (cytosol)
   Genes: LSE_RS05845

66. Lysophospholipase L2 (2-acylglycerophosphoglycerol, n-C18:0) (rxn08850_c0), EC 3.1.1.5
   H2O + 2-Acyl-sn-glycero-3-phosphoglycerol octadecanoyl ⇌ H+ + ocdca + Glycerophosphoglycerol  (cytosol)
   Genes: LSE_RS05845

67. Lysophospholipase L1 (2-acylglycerophosphoglycerol, n-C14:1) (periplasm) (rxn08812_c0), EC 3.1.1.5
   H2O + 1-Acyl-sn-glycero-3-phosphoglycerol tetradec-7-enoyl ⇌ H+ + Glycerophosphoglycerol + tetradecenoate  (cytosol)
   Genes: LSE_RS05845

68. Lysophospholipase L2 (2-acylglycerophosphoglycerol, n-C14:0) (rxn08846_c0), EC 3.1.1.5
   H2O + 2-Acyl-sn-glycero-3-phosphoglycerol tetradecanoyl ⇌ H+ + Glycerophosphoglycerol + Myristic acid  (cytosol)
   Genes: LSE_RS05845

69. Lysophospholipase L2 (2-acylglycerophosphoglycerol, n-C18:1) (rxn08851_c0), EC 3.1.1.5
   H2O + 2-Acyl-sn-glycero-3-phosphoglycerol octadec-11-enoyl ⇌ H+ + Glycerophosphoglycerol + octadecenoate  (cytosol)
   Genes: LSE_RS05845

70. Lysophospholipase L1 (2-acylglycerophosphoglycerol, n-C12:0) (periplasm) (rxn08810_c0), EC 3.1.1.5
   H2O + 1-Acyl-sn-glycero-3-phosphoglycerol dodecanoyl ⇌ H+ + ddca + Glycerophosphoglycerol  (cytosol)
   Genes: LSE_RS05845

71. Lysophospholipase L1 (2-acylglycerophosphoglycerol, n-C14:0) (periplasm) (rxn08811_c0), EC 3.1.1.5
   H2O + 1-Acyl-sn-glycero-3-phosphoglycerol tetradecanoyl ⇌ H+ + Glycerophosphoglycerol + Myristic acid  (cytosol)
   Genes: LSE_RS05845

72. Lysophospholipase L1 (2-acylglycerophosphoglycerol, n-C18:1) (periplasm) (rxn08816_c0), EC 3.1.1.5
   H2O + 1-Acyl-sn-glycero-3-phosphoglycerol octadec-11-enoyl ⇌ H+ + Glycerophosphoglycerol + octadecenoate  (cytosol)
   Genes: LSE_RS05845

73. Lysophospholipase L2 (2-acylglycerophosphoglycerol, n-C16:1) (rxn08849_c0), EC 3.1.1.5
   H2O + 2-Acyl-sn-glycero-3-phosphoglycerol hexadec-9-enoyl ⇌ H+ + Glycerophosphoglycerol + hexadecenoate  (cytosol)
   Genes: LSE_RS05845

74. Lysophospholipase L2 (2-acylglycerophosphoethanolamine, n-C16:1) (rxn08842_c0), EC 3.1.1.5
   H2O + 2-Acyl-sn-glycero-3-phosphoethanolamine hexadec-9-enoyl ⇌ H+ + Glycerophosphoethanolamine + hexadecenoate  (cytosol)
   Genes: LSE_RS05845

75. Lysophospholipase L1 (2-acylglycerophosphoethanolamine, n-C14:1) (periplasm) (rxn08805_c0), EC 3.1.1.5
   H2O + 1-Acyl-sn-glycero-3-phosphoethanolamine tetradec-7-enoyl ⇌ H+ + Glycerophosphoethanolamine + tetradecenoate  (cytosol)
   Genes: LSE_RS05845

76. 1-tetradec-7-enoyl-sn-glycerol 3-phosphate O-acyltransferase (n-C14:1) (rxn08085_c0), EC 2.3.1.51
   H+ + Tetradecenoyl-ACP + 1-tetradec-7-enoyl-sn-glycerol 3-phosphate → ACP + 1,2-ditetradec-7-enoyl-sn-glycerol 3-phosphate  (cytosol)
   Genes: LSE_RS07790

77. diacylglycerol kinase (n-C14:1) (rxn08296_c0), EC 2.7.1.107
   ATP + 1,2-Diacyl-sn-glycerol ditetradec-7-enoyl ⇌ ADP + 1,2-ditetradec-7-enoyl-sn-glycerol 3-phosphate  (cytosol)
   Genes: LSE_RS06865

78. CDP-diacylglycerol synthetase (n-C14:1) (rxn08308_c0), EC 2.7.7.41
   CTP + 1,2-ditetradec-7-enoyl-sn-glycerol 3-phosphate ⇌ PPi + H+ + CDP-1,2-ditetradec-7-enoylglycerol  (cytosol)
   Genes: LSE_RS06125

79. 1-octadecanoyl-sn-glycerol 3-phosphate O-acyltransferase (n-C18:0) (rxn08088_c0), EC 2.3.1.51
   2 H+ + Octadecanoyl-ACP + 1-octadecanoyl-sn-glycerol 3-phosphate → ACP + 1,2-dioctadecanoyl-sn-glycerol 3-phosphate  (cytosol)
   Genes: LSE_RS07790

80. CDP-diacylglycerol synthetase (n-C18:0) (rxn08311_c0), EC 2.7.7.41
   CTP + 1,2-dioctadecanoyl-sn-glycerol 3-phosphate ⇌ PPi + H+ + CDP-1,2-dioctadecanoylglycerol  (cytosol)
   Genes: LSE_RS06125

81. Phosphatidylserine syntase (n-C18:0) (rxn09210_c0), EC 2.7.8.8
   L-Serine + CDP-1,2-dioctadecanoylglycerol → CMP + 2 H+ + phosphatidylserine dioctadecanoyl  (cytosol)

82. Phosphatidylserine decarboxylase (n-C18:0) (rxn09202_c0), EC 4.1.1.65
   2 H+ + phosphatidylserine dioctadecanoyl → CO2 + phosphatidylethanolamine dioctadecanoyl  (cytosol)

83. diacylglycerol kinase (n-C18:0) (rxn08299_c0), EC 2.7.1.107
   ATP + 1,2-Diacyl-sn-glycerol dioctadecanoyl ⇌ ADP + 1,2-dioctadecanoyl-sn-glycerol 3-phosphate  (cytosol)
   Genes: LSE_RS06865

84. sn-Glycero-3-phosphocholine glycerophosphohydrolase (rxn00758_c0), EC 3.1.4.2, 3.1.4.46
   H2O + Glycerophosphocholine → H+ + Glycerol-3-phosphate + Choline  (cytosol)
   Genes: LSE_RS02640 and LSE_RS06010

85. Lysophospholipase L2 (2-acylglycerophosphoglycerol, n-C14:1) (rxn08847_c0), EC 3.1.1.5
   H2O + 2-Acyl-sn-glycero-3-phosphoglycerol tetradec-7-enoyl → H+ + Glycerophosphoglycerol + tetradecenoate  (cytosol)
   Genes: LSE_RS05845

86. Lysophospholipase L2 (2-acylglycerophosphoethanolamine, n-C14:1) (rxn08840_c0), EC 3.1.1.5
   H2O + 2-Acyl-sn-glycero-3-phosphoethanolamine tetradec-7-enoyl → H+ + Glycerophosphoethanolamine + tetradecenoate  (cytosol)
   Genes: LSE_RS05845

87. Lysophospholipase L1 (2-acylglycerophosphoethanolamine, n-C18:0) (periplasm) (rxn08808_c0), EC 3.1.1.5
   H2O + H+ + L-2-Lysophosphatidylethanolamine → Glycerophosphoethanolamine + ocdca  (cytosol)
   Genes: LSE_RS05845

88. Lysophospholipase L2 (2-acylglycerophosphotidate, n-C14:1) (rxn08819_c0), EC 3.1.1.5
   H2O + 2-tetradec-7-enoyl-sn-glycerol 3-phosphate → 2 H+ + Glycerol-3-phosphate + tetradecenoate  (cytosol)
   Genes: LSE_RS05845

Genes: LSE_RS05845, LSE_RS07790, LSE_RS05270, eutC, LSE_RS06865, LSE_RS06125, LSE_RS02640, LSE_RS06010, LSE_RS09680, plsY, plsX, pgsA, LSE_RS06015, tagD